Pathway: Galactose metabolism - Zunongwangia profunda
KEGG pathway zpr00052
Organism: Zunongwangia profunda (Prokaryotes > Bacteria > Bacteroidota > Zunongwangia)
Derived from the reference map by orthology, which does not show that the pathway is active here.
Class: Metabolism > Carbohydrate metabolism

## Galactose degradation, Leloir pathway, galactose => alpha-D-glucose-1P (module M00632, complete in this genome)
1. D-Galactose <=> alpha-D-Galactose (R10619, EC 5.1.3.3). Catalysed by aldose 1-epimerase: ZPR_4336, ZPR_2836, ZPR_2149, ZPR_3027.
2. alpha-D-Galactose => alpha-D-Galactose 1-phosphate. ATP + alpha-D-Galactose <=> ADP + alpha-D-Galactose 1-phosphate (R01092, EC 2.7.1.6). Catalysed by galactokinase: ZPR_2833.
3. alpha-D-Galactose 1-phosphate + UDP-glucose <=> UDP-alpha-D-galactose + D-Glucose 1-phosphate. UDP-glucose + alpha-D-Galactose 1-phosphate <=> D-Glucose 1-phosphate + UDP-alpha-D-galactose (R00955, EC 2.7.7.12). Catalysed by UDPglucose--hexose-1-phosphate uridylyltransferase: ZPR_2834.
4. UDP-alpha-D-galactose <=> UDP-glucose. UDP-glucose <=> UDP-alpha-D-galactose (R00291, EC 5.1.3.2). Catalysed by UDP-glucose 4-epimerase: ZPR_2610.

## Further reactions
  D-Tagatose 6-phosphate <=> D-Tagatose 1,6-bisphosphate. D-Tagatose 6-phosphate + ATP <=> D-Tagatose 1,6-bisphosphate + ADP (R03236, EC 2.7.1.11). Catalysed by 6-phosphofructokinase 1: ZPR_2751, ZPR_3404, ZPR_2814.
  D-Tagatose 6-phosphate <=> D-Tagatose 1,6-bisphosphate. CTP + D-Tagatose 6-phosphate <=> CDP + D-Tagatose 1,6-bisphosphate (R03237, EC 2.7.1.11). Catalysed by 6-phosphofructokinase 1: ZPR_2751, ZPR_3404, ZPR_2814.
  D-Tagatose 6-phosphate <=> D-Tagatose 1,6-bisphosphate. UTP + D-Tagatose 6-phosphate <=> UDP + D-Tagatose 1,6-bisphosphate (R03238, EC 2.7.1.11). Catalysed by 6-phosphofructokinase 1: ZPR_2751, ZPR_3404, ZPR_2814.
  D-Tagatose 6-phosphate <=> D-Tagatose 1,6-bisphosphate. ITP + D-Tagatose 6-phosphate <=> IDP + D-Tagatose 1,6-bisphosphate (R03239, EC 2.7.1.11). Catalysed by 6-phosphofructokinase 1: ZPR_2751, ZPR_3404, ZPR_2814.
  Lactose => alpha-D-Glucose + D-Galactose. Lactose + H2O <=> alpha-D-Glucose + D-Galactose (R01678, EC 3.2.1.23). Catalysed by beta-galactosidase: ZPR_1388, ZPR_2491, ZPR_1008, ZPR_0911, ZPR_1541, ZPR_3502.
  alpha-D-Glucose <=> alpha-D-Glucose 6-phosphate. ATP + alpha-D-Glucose <=> ADP + alpha-D-Glucose 6-phosphate (R01786, EC 2.7.1.2). Catalysed by glucokinase: ZPR_2494.
  Galactan => D-Galactose. Galactan + H2O <=> D-Galactose + Galactan (R01105, EC 3.2.1.23). Catalysed by beta-galactosidase: ZPR_1388, ZPR_2491, ZPR_1008, ZPR_0911, ZPR_1541, ZPR_3502; beta-galactosidase: ZPR_4170.
  Sucrose => D-Glucose + D-Fructose. Sucrose + H2O <=> D-Fructose + D-Glucose (R00801, EC 3.2.1.20). Catalysed by alpha-glucosidase: ZPR_0763, ZPR_2875, ZPR_2493.
  D-Glucose 1-phosphate <=> alpha-D-Glucose 6-phosphate (R00959, EC 5.4.2.2). Catalysed by phosphoglucomutase: ZPR_2030.

## Modules complete in this genome
  Galactose degradation, Leloir pathway, galactose => alpha-D-glucose-1P (M00632)
  UDP-Gal biosynthesis, Gal => UDP-Gal (M00554)
